Pathway: Mycolic acid biosynthesis - Candidatus Gromoviella agglomerans
KEGG pathway gagg00074
Organism: Candidatus Gromoviella agglomerans (Prokaryotes > Bacteria > Alphaproteobacteria > Gromoviella)
Genes are placed on KEGG's reference pathway by orthology. The organism may not use every step.
Class: Metabolism > Lipid metabolism

[Reactions]
- Malonyl-CoA + Acyl-carrier protein => Malonyl-[acyl-carrier protein]. Malonyl-CoA + Acyl-carrier protein <=> CoA + Malonyl-[acyl-carrier protein] (R01626, EC 2.3.1.39). Catalysed by [acyl-carrier-protein] S-malonyltransferase: Gromo_00104.
- Apo-[acyl-carrier protein] => Acyl-carrier protein. CoA + Apo-[acyl-carrier protein] <=> Adenosine 3',5'-bisphosphate + Acyl-carrier protein (R01625, EC 2.7.8.7). Catalysed by holo-[acyl-carrier protein] synthase: Gromo_00262.

[Other genes on the map]
- Gromo_00098: Acyl carrier protein [K02078]
